A KEGG organism pathway
Organism: Deinococcus aetherius (Prokaryotes > Bacteria > Deinococcota > Deinococcus)
Derived from the reference map by orthology, which does not show that the pathway is active here.
Only part of this genome's gene assignments is listed here.

Reaction sequence 1:
1) Acetyl-CoA <=> Acetyl phosphate. Acetyl-CoA + Orthophosphate <=> CoA + Acetyl phosphate (R00230, EC 2.3.1.8). Catalysed by phosphate acetyltransferase: pta (DAETH_00110).
2) Acetyl phosphate <=> Acetate. ATP + Acetate <=> ADP + Acetyl phosphate (R00315, EC 2.7.2.1). Catalysed by acetate kinase: ackA (DAETH_00120).

Reaction sequence 2 (genes listed for only part of it):
1) Acetyl-CoA => Pyruvate. Reaction R01196 or R10866.
2) Pyruvate => Phosphoenolpyruvate. Reaction R00199 or R00206.
3) Phosphoenolpyruvate => Oxaloacetate. Orthophosphate + Oxaloacetate <=> H2O + Phosphoenolpyruvate + CO2 (R00345, EC 4.1.1.31). Catalysed by phosphoenolpyruvate carboxylase: ppc (DAETH_13730).
4) Oxaloacetate => (S)-Malate. (S)-Malate + NAD+ <=> Oxaloacetate + NADH + H+ (R00342, EC 1.1.1.37). Catalysed by malate dehydrogenase: mdh (DAETH_05500).
5) (S)-Malate <=> Fumarate. (S)-Malate <=> Fumarate + H2O (R01082, EC 4.2.1.2). Catalysed by fumarate hydratase, class II: fumC (DAETH_32110).
6) Fumarate <=> Succinate. Quinone + Succinate <=> Hydroquinone + Fumarate (R02164, EC 1.3.5.1). Catalysed by succinate dehydrogenase flavoprotein subunit: DAETH_19200; succinate dehydrogenase iron-sulfur subunit: sdhB (DAETH_19210).
7) Succinate => Succinyl-CoA. ATP + Succinate + CoA <=> ADP + Orthophosphate + Succinyl-CoA (R00405, EC 6.2.1.5). Catalysed by succinyl-CoA synthetase alpha subunit: DAETH_16090; succinyl-CoA synthetase beta subunit: sucC (DAETH_16100).
8) Succinyl-CoA => 2-Oxoglutarate. Reaction R01197.
9) 2-Oxoglutarate => Isocitrate. Isocitrate + NADP+ <=> 2-Oxoglutarate + CO2 + NADPH + H+ (R00267, EC 1.1.1.42). Catalysed by isocitrate dehydrogenase: DAETH_14670, leuB_2 (DAETH_26270).
10) Isocitrate => cis-Aconitate. Isocitrate <=> cis-Aconitate + H2O (R01900, EC 4.2.1.3). Catalysed by aconitate hydratase: acn (DAETH_09320).
11) cis-Aconitate => Citrate. Citrate <=> cis-Aconitate + H2O (R01325, EC 4.2.1.3). Catalysed by aconitate hydratase: acn.
12) Citrate => (3S)-Citryl-CoA. Reaction R01322.
13) (3S)-Citryl-CoA => Oxaloacetate + Acetyl-CoA. Reaction R00354.

Further reactions:
  Acetyl-CoA => Malonyl-CoA. ATP + Acetyl-CoA + HCO3- <=> ADP + Orthophosphate + Malonyl-CoA (R00742, EC 6.4.1.2). Catalysed by acetyl-CoA carboxylase, biotin carboxylase subunit: DAETH_08610; acetyl-CoA carboxylase carboxyl transferase subunit alpha: accA (DAETH_05380); acetyl-CoA carboxylase carboxyl transferase subunit beta: accD (DAETH_05370); acetyl-CoA carboxylase biotin carboxyl carrier protein: DAETH_08620.
  (S)-Methylmalonyl-CoA => (R)-Methylmalonyl-CoA. (R)-Methylmalonyl-CoA <=> (S)-Methylmalonyl-CoA (R02765, EC 5.1.99.1). Catalysed by methylmalonyl-CoA/ethylmalonyl-CoA epimerase: DAETH_29370.
  (R)-Methylmalonyl-CoA <=> Succinyl-CoA (R00833, EC 5.4.99.2). Catalysed by methylmalonyl-CoA mutase: DAETH_22930; methylmalonyl-CoA mutase, N-terminal domain: DAETH_12720; methylmalonyl-CoA mutase, C-terminal domain: DAETH_11480.
  Acetoacetyl-CoA => Acetyl-CoA. 2 Acetyl-CoA <=> CoA + Acetoacetyl-CoA (R00238, EC 2.3.1.9). Catalysed by acetyl-CoA C-acetyltransferase: DAETH_03570, DAETH_19660, DAETH_21750.
  10-Formyltetrahydrofolate => 5,10-Methenyltetrahydrofolate. 5,10-Methenyltetrahydrofolate + H2O <=> 10-Formyltetrahydrofolate + H+ (R01655, EC 3.5.4.9). Catalysed by methylenetetrahydrofolate dehydrogenase (NADP+) / methenyltetrahydrofolate cyclohydrolase: folD_1 (DAETH_10970), folD_2 (DAETH_15000).
  5,10-Methenyltetrahydrofolate => 5,10-Methylenetetrahydrofolate. 5,10-Methylenetetrahydrofolate + NADP+ <=> 5,10-Methenyltetrahydrofolate + NADPH (R01220, EC 1.5.1.5). Catalysed by methylenetetrahydrofolate dehydrogenase (NADP+) / methenyltetrahydrofolate cyclohydrolase: folD_1, folD_2.
  Acetate => Acetyl-CoA. ATP + Acetate + CoA <=> AMP + Diphosphate + Acetyl-CoA (R00235, EC 6.2.1.1). Catalysed by acetyl-CoA synthetase: DAETH_00210, DAETH_08830, acsA (DAETH_29260), DAETH_40880.

This pathway is Carbon fixation pathways in prokaryotes - Deinococcus aetherius.
KEGG pathway dah00720
Class: Metabolism > Energy metabolism

Carbon fixation is an important pathway for autotrophs living in various environments. Plants and cyanobacteria fix CO2 as organic compounds using solar energy mainly by the reductive pentose phosphate cycle (also called Calvin cycle, Calvin-Benson cycle, or Calvin-Benson-Bassham cycle). There are, at least, five additional carbon fixation pathways known to exist in autotrophic bacteria and archaea, which differ in reducing compounds, energy source, and oxygen sensitivity of enzymes. (i) The reductive citric acid cycle (Arnon-Buchanan cycle) is found in microaerophiles and anaerobes, such as green sulfur bacteria. In one complete turn of this cycle, four molecules of CO2 are fixed by the enzymes that are sensitive to oxygen, resulting in the production of one molecule of oxaloacetate, which is itself an intermediate of the cycle. (ii) The reductive acetyl-CoA pathway (Wood-Ljungdahl pathway) is found in strictly anaerobic bacteria and archaea (Proteobacteria, Planctomycetes, Spirochaetes, and Euryarchaeota), some of which are methane-forming. A bifunctional enzyme, carbon monoxide dehydrogenase/acetyl-CoA synthase, catalyzes the reactions from CO2 to CO and from CO2 to a methyl group, and then to generate acetyl-CoA. (iii) The 3-hydroxypropionate bicycle is found in some green non-sulphur bacteria of the family Chloroflexaceae. In one complete turn of this bicycle, three molecules of bicarbonate are converted into one molecule of pyruvate. In addition, this bicycle provides the secondary benefit of useful intermediates for biosynthesis: acetyl-CoA, glyoxylate, and succinyl-CoA. (iv) The hydroxypropionate-hydroxybutyrate cycle is found in aerobic Crenarchaeota, Acidianus, Metallosphaera, and Sulfolobales. Some of the intermediates and the carboxylation reactions are the same as in the 3-hydroxypropionate bicycle. One complete turn of this cycle generates two molecules of acetyl-CoA, one of which is reutilized in the the cycle and the other is removed for cell material biosynthesis. (v) The dicarboxylate-hydroxybutyrate cycle was named after its intermediates: succinate (a kind of dicarboxylate) and hydroxybutyrate. This cycle has been found only in Ignicoccus hospitals, a strictly anaerobic hyperthermophilic archaea. Recent genome study suggests that this cycle may exist in Desulfurococcales (to which Ignicoccus belongs) and Thermoproteales (a taxon close to the origin of archaea). The first half of the cycle, from acetyl-CoA to succinate-CoA, corresponds to the reductive citric acid cycle and the latter half of the cycle, from succinate-CoA to two molecules of acetyl-CoA, corresponds to the hydroxypropionate-hydroxybutyrate cycle.

Modules complete in this genome:
  Phosphate acetyltransferase-acetate kinase pathway, acetyl-CoA => acetate (M00579)
